L-cysteine biosynthesis in Pseudomonas cavernicola

Class: Amino-acid biosynthesis. Proteins placed by automatic annotation (unreviewed entries).

Sub-pathway: L-cysteine from L-serine
Step 2 of 2: cysteine synthase (EC 2.5.1.47). Genes: cysM (D3879_18825, A0A418XC60), cysK (D3879_11960, A0A418XN75)
  O-acetyl-L-serine + hydrogen sulfide = L-cysteine + acetate [RHEA:14829]
